Organism: Davidia involucrata
Source: MapMan bin assignment (PLAZA 5.0)

Genes assigned to this bin (2):
- Dinv04324
- Dinv08315

MapMan bin: Coenzyme metabolism > chlorophyll metabolism > chlorophyll biosynthesis > protochlorophyllide oxidoreductase (POR) activities > light-dependent POR
Identifier: 7.13.1.4.1
Parent bin: Coenzyme metabolism > chlorophyll metabolism > chlorophyll biosynthesis > protochlorophyllide oxidoreductase (POR) activities
